# Nitrogen metabolism - Pseudoalteromonas viridis
KEGG pathway pvb00910
Organism: Pseudoalteromonas viridis (Prokaryotes > Bacteria > other Gammaproteobacteria > Pseudoalteromonas)
Projected from a reference pathway through KEGG orthologs, so not all of it need apply to this organism.
Class: Metabolism > Energy metabolism

Reactions
* Ammonia => L-Glutamine. ATP + L-Glutamate + Ammonia <=> ADP + Orthophosphate + L-Glutamine (R00253, EC 6.3.1.2). Catalysed by glutamine synthetase: glnA (J5X90_06305).
* L-Glutamate <=> Ammonia. L-Glutamate + NAD+ + H2O <=> 2-Oxoglutarate + Ammonia + NADH + H+ (R00243, EC 1.4.1.2). Catalysed by glutamate dehydrogenase: J5X90_14095.
* L-Glutamate <=> Ammonia. L-Glutamate + NADP+ + H2O <=> 2-Oxoglutarate + Ammonia + NADPH + H+ (R00248, EC 1.4.1.13). Catalysed by glutamate synthase (NADPH) small chain: J5X90_17385.
* L-Glutamine => L-Glutamate. 2 L-Glutamate + NADP+ <=> L-Glutamine + 2-Oxoglutarate + NADPH + H+ (R00114, EC 1.4.1.13). Catalysed by glutamate synthase (NADPH) small chain: J5X90_17385.
* CO2 => HCO3-. HCO3- + H+ <=> CO2 + H2O (R10092, EC 4.2.1.1). Catalysed by carbonic anhydrase: can (J5X90_03920).
